Pathway: Ubiquinone and other terpenoid-quinone biosynthesis - Oxalobacter formigenes
KEGG pathway ofo00130
Organism: Oxalobacter formigenes (Prokaryotes > Bacteria > Betaproteobacteria > Oxalobacter)
Genes are placed on KEGG's reference pathway by orthology. The organism may not use every step.
Class: Metabolism > Metabolism of cofactors and vitamins

[Ubiquinone biosynthesis, O2-independent, prokaryotes, chorismate (+ polyprenyl-PP) => ubiquinol (module M00989, partly present)]
(1) Chorismate <=> 4-Hydroxybenzoate. Reaction R01302. No gene is listed for this step.
(2) 4-Hydroxybenzoate + all-trans-Polyprenyl diphosphate => 4-Hydroxy-3-polyprenylbenzoate. all-trans-Polyprenyl diphosphate + 4-Hydroxybenzoate <=> 4-Hydroxy-3-polyprenylbenzoate + Diphosphate (R05000, EC 2.5.1.39). Catalysed by 4-hydroxybenzoate polyprenyltransferase: ubiA (BRW83_0230).
(3) 4-Hydroxy-3-polyprenylbenzoate => 2-Polyprenylphenol. 2-Polyprenylphenol + CO2 <=> 4-Hydroxy-3-polyprenylbenzoate (R04985, EC 4.1.1.98). Catalysed by 4-hydroxy-3-polyprenylbenzoate decarboxylase: ubiD (BRW83_0509); flavin prenyltransferase: ubiX (BRW83_0215).
(4) 2-Polyprenylphenol => 2-Polyprenyl-6-hydroxyphenol. 2-Polyprenylphenol + Prephenate + Acceptor <=> 2-Polyprenyl-6-hydroxyphenol + Phenylpyruvate + CO2 + Reduced acceptor (R13439, EC 1.97.1.15). Catalysed by 2-(all-trans-polyprenyl)phenol 6-hydroxylase (prephenate) UbiU: yhbU (BRW83_0994); 2-(all-trans-polyprenyl)phenol 6-hydroxylase (prephenate) UbiV: BRW83_0995.
(5) 2-Polyprenyl-6-hydroxyphenol => 2-Polyprenyl-6-methoxyphenol. 2-Polyprenyl-6-hydroxyphenol + S-Adenosyl-L-methionine <=> 2-Polyprenyl-6-methoxyphenol + S-Adenosyl-L-homocysteine (R08769, EC 2.1.1.222). Catalysed by 2-polyprenyl-6-hydroxyphenyl methylase / 3-demethylubiquinone-9 3-methyltransferase: ubiG (BRW83_2215).
(6) 2-Polyprenyl-6-methoxyphenol => 2-Methoxy-6-all-trans-polyprenyl-1,4-benzoquinol. 2-Polyprenyl-6-methoxyphenol + Prephenate + Acceptor <=> 2-Methoxy-6-all-trans-polyprenyl-1,4-benzoquinol + Phenylpyruvate + CO2 + Reduced acceptor (R13440, EC 1.97.1.15). Catalysed by 2-(all-trans-polyprenyl)phenol 6-hydroxylase (prephenate) UbiU: yhbU; 2-(all-trans-polyprenyl)phenol 6-hydroxylase (prephenate) UbiV: BRW83_0995.
(7) 2-Methoxy-6-all-trans-polyprenyl-1,4-benzoquinol => 5-Methoxy-2-methyl-3-(all-trans-polyprenyl)benzene-1,4-diol. S-Adenosyl-L-methionine + 2-Methoxy-6-all-trans-polyprenyl-1,4-benzoquinol <=> S-Adenosyl-L-homocysteine + 5-Methoxy-2-methyl-3-(all-trans-polyprenyl)benzene-1,4-diol (R09737, EC 2.1.1.201). Catalysed by demethylmenaquinone methyltransferase / 2-methoxy-6-polyprenyl-1,4-benzoquinol methylase: ubiE_1 (BRW83_0130).
(8) 5-Methoxy-2-methyl-3-(all-trans-polyprenyl)benzene-1,4-diol => 3-Demethylubiquinol. 5-Methoxy-2-methyl-3-(all-trans-polyprenyl)benzene-1,4-diol + Prephenate + Acceptor <=> 3-Demethylubiquinol + Phenylpyruvate + CO2 + Reduced acceptor (R13441, EC 1.97.1.15). Catalysed by 2-(all-trans-polyprenyl)phenol 6-hydroxylase (prephenate) UbiU: yhbU; 2-(all-trans-polyprenyl)phenol 6-hydroxylase (prephenate) UbiV: BRW83_0995.
(9) 3-Demethylubiquinol => Ubiquinol. S-Adenosyl-L-methionine + 3-Demethylubiquinol <=> S-Adenosyl-L-homocysteine + Ubiquinol (R12657, EC 2.1.1.64). Catalysed by 2-polyprenyl-6-hydroxyphenyl methylase / 3-demethylubiquinone-9 3-methyltransferase: ubiG.

[Further reactions]
  Demethylmenaquinol => Menaquinol. Demethylmenaquinol + S-Adenosyl-L-methionine <=> Menaquinol + S-Adenosyl-L-homocysteine (R09736, EC 2.1.1.163). Catalysed by demethylmenaquinone methyltransferase / 2-methoxy-6-polyprenyl-1,4-benzoquinol methylase: ubiE_1.
  2-Polyprenyl-6-methoxy-1,4-benzoquinone + S-Adenosyl-L-methionine <=> 2-Polyprenyl-3-methyl-6-methoxy-1,4-benzoquinone + S-Adenosyl-L-homocysteine (R08774). Catalysed by demethylmenaquinone methyltransferase / 2-methoxy-6-polyprenyl-1,4-benzoquinol methylase: ubiE_1.

[Other genes on the map]
  BRW83_0996: SCP-2 sterol transfer family protein [K24843]
